EMBL GEMs Porphyrobacter cryptus DSM 12079: Central Metabolism
Organism: Porphyrobacter cryptus DSM 12079
3 reactions and 4 genes.
The model file names no subsystems; reactions are grouped by the subsystem or pathway that their identifiers have in BiGG, VMH, KEGG or MetaCyc, so a group may be only a fragment of its pathway.

1. Glycerol-3-phosphate dehydrogenase (FAD), EC 1.1.99.5
   FAD + Glycerol 3-phosphate → Dihydroxyacetone phosphate + FADH2  (cytosol)
   Genes: WP_036858003.1

2. 3-oxoacid CoA-transferase (Succinyl-CoA: acetoacetate), EC 2.8.3.5
   Acetoacetate + Succinyl-CoA → Acetoacetyl-CoA + Succinate  (cytosol)
   Genes: WP_027442446.1 or (WP_027442446.1 and WP_027442447.1)

3. Pyruvate,phosphate dikinase., EC 2.7.9.1
   ATP + Phosphate + Pyruvate → AMP + H+ + Phosphoenolpyruvate + Diphosphate  (cytosol)
   Genes: WP_027441969.1